Chlorella Ohadii GEM (fayazsoleymani/c_ohadii_GEM): heterolactic fermentation
Organism: Chlorella ohadii
8 reactions and 6 genes.

1. deoxyadenosine deaminase, EC 3.5.4.4
   H2O + H+ + 2'-deoxyadenosine → ammonium + 2'-deoxyinosine  (cytoplasm)
   Genes: KAI7843495.1

2. reticuline oxidase;(S)-reticuline oxidase, EC 1.21.3.3
   oxygen + (S)-reticuline → hydrogen peroxide + (S)-scoulerine + H+  (cytoplasm)
   Genes: KAI7835327.1

3. 3-demethylubiquinone-10 3-O-methyltransferase;3-demethylubiquinol-10 3-O-methyltransferase, EC 2.1.1.64
   3-demethylubiquinol-10 + S-adenosyl-L-methionine → ubiquinol-10 + H+ + S-adenosyl-L-homocysteine  (mitochondrion)
   Genes: KAI7840350.1

4. nonspecific dipeptidase, EC 3.4.13.18
   DIPEPTIDES + H2O → 2 Amino-Acids-20  (cytoplasm)
   Genes: KAI7839648.1

5. glycerol-3-phosphate dehydrogenase_mitochondrion, EC 1.1.1.94
   H+ + NADH-P-OR-NOP + glycerone phosphate → NAD-P-OR-NOP + sn-glycerol 3-phosphate  (mitochondrion)
   Genes: KAI7838019.1 or KAI7837256.1

6. tRXN_5-PHOSPHO-RIBOSYL-GLYCINEAMIDE_ch_mi
   N1-(5-phospho-beta-D-ribosyl)glycinamide [chloroplast] → N1-(5-phospho-beta-D-ribosyl)glycinamide [mitochondrion]

7. tRXN_HISTIDINOL_ch_mi
   histidinol [chloroplast] → histidinol [mitochondrion]

8. tRXN_PROTON_th_en
   H+ [thylakoidPlastid] → H+ [endoplasmicReticulum] Closed in the default model.

Genes: KAI7843495.1, KAI7835327.1, KAI7840350.1, KAI7839648.1, KAI7838019.1, KAI7837256.1